PpGpp biosynthesis in Corynebacterium mustelae

Class: Purine metabolism. Proteins placed by automatic annotation (unreviewed entries).

Sub-pathway: ppGpp from GTP
Step 1 of 2: GTP diphosphokinase (EC 2.7.6.5). Genes: relA (CMUST_08720, A0A0G3H2K4)
  GTP + ATP = guanosine 3'-diphosphate 5'-triphosphate + AMP [RHEA:22088]
